# Terpenoid backbone biosynthesis - Mixta theicola
KEGG pathway mthi00900
Organism: Mixta theicola (Prokaryotes > Bacteria > Enterobacteria > Mixta)
Projected from a reference pathway through KEGG orthologs, so not all of it need apply to this organism.
Class: Metabolism > Metabolism of terpenoids and polyketides

Terpenoids, also known as isoprenoids, are a large class of natural products consisting of isoprene (C5) units. There are two biosynthetic pathways, the mevalonate pathway and the non-mevalonate pathway or the MEP/DOXP pathway, for the terpenoid building blocks: isopentenyl diphosphate (IPP) and dimethylallyl diphosphate (DMAPP). The action of prenyltransferases then generates higher-order building blocks: geranyl diphosphate (GPP), farsenyl diphosphate (FPP), and geranylgeranyl diphosphate (GGPP), which are the precursors of monoterpenoids (C10), sesquiterpenoids (C15), and diterpenoids (C20), respectively. Condensation of these building blocks gives rise to the precursors of sterols (C30) and carotenoids (C40). The MEP/DOXP pathway is absent in higher animals and fungi, but in green plants the MEP/DOXP and mevalonate pathways co-exist in separate cellular compartments. The MEP/DOXP pathway, operating in the plastids, is responsible for the formation of essential oil monoterpenes and linalyl acetate, some sesquiterpenes, diterpenes, and carotenoids and phytol. The mevalonate pathway, operating in the cytosol, gives rise to triterpenes, sterols, and most sesquiterpenes.

## C5 isoprenoid biosynthesis, non-mevalonate pathway (module M00096, complete in this genome)
1. D-Glyceraldehyde 3-phosphate + Pyruvate <=> 1-Deoxy-D-xylulose 5-phosphate. Pyruvate + D-Glyceraldehyde 3-phosphate <=> 1-Deoxy-D-xylulose 5-phosphate + CO2 (R05636, EC 2.2.1.7). Catalysed by 1-deoxy-D-xylulose-5-phosphate synthase: dxs_4 (C7M52_02354).
2. 1-Deoxy-D-xylulose 5-phosphate => 2-C-Methyl-D-erythritol 4-phosphate. 2-C-Methyl-D-erythritol 4-phosphate + NADP+ <=> 1-Deoxy-D-xylulose 5-phosphate + NADPH + H+ (R05688, EC 1.1.1.267). Catalysed by 1-deoxy-D-xylulose-5-phosphate reductoisomerase: dxr (C7M52_02585).
3. 2-C-Methyl-D-erythritol 4-phosphate => 4-(Cytidine 5'-diphospho)-2-C-methyl-D-erythritol. 2-C-Methyl-D-erythritol 4-phosphate + CTP <=> 4-(Cytidine 5'-diphospho)-2-C-methyl-D-erythritol + Diphosphate (R05633, EC 2.7.7.60). Catalysed by 2-C-methyl-D-erythritol 4-phosphate cytidylyltransferase: ispD (C7M52_00330).
4. 4-(Cytidine 5'-diphospho)-2-C-methyl-D-erythritol => 2-Phospho-4-(cytidine 5'-diphospho)-2-C-methyl-D-erythritol. 4-(Cytidine 5'-diphospho)-2-C-methyl-D-erythritol + ATP <=> 2-Phospho-4-(cytidine 5'-diphospho)-2-C-methyl-D-erythritol + ADP (R05634, EC 2.7.1.148). Catalysed by 4-diphosphocytidyl-2-C-methyl-D-erythritol kinase: ispE (C7M52_01666).
5. 2-Phospho-4-(cytidine 5'-diphospho)-2-C-methyl-D-erythritol => 2-C-Methyl-D-erythritol 2,4-cyclodiphosphate. 2-Phospho-4-(cytidine 5'-diphospho)-2-C-methyl-D-erythritol <=> 2-C-Methyl-D-erythritol 2,4-cyclodiphosphate + CMP (R05637, EC 4.6.1.12). Catalysed by 2-C-methyl-D-erythritol 2,4-cyclodiphosphate synthase: ispF (C7M52_00331).
6. 2-C-Methyl-D-erythritol 2,4-cyclodiphosphate => 1-Hydroxy-2-methyl-2-butenyl 4-diphosphate. 2-C-Methyl-D-erythritol 2,4-cyclodiphosphate + 2 Reduced ferredoxin <=> 1-Hydroxy-2-methyl-2-butenyl 4-diphosphate + H2O + 2 Oxidized ferredoxin (R08689, EC 1.17.7.1). Catalysed by (E)-4-hydroxy-3-methylbut-2-enyl-diphosphate synthase: ispG (C7M52_00510). Alternatively: 1-Hydroxy-2-methyl-2-butenyl 4-diphosphate + H2O + Oxidized flavodoxin <=> 2-C-Methyl-D-erythritol 2,4-cyclodiphosphate + Reduced flavodoxin (R10859, EC 1.17.7.3). Catalysed by (E)-4-hydroxy-3-methylbut-2-enyl-diphosphate synthase: ispG.
7. 1-Hydroxy-2-methyl-2-butenyl 4-diphosphate => Isopentenyl diphosphate. 1-Hydroxy-2-methyl-2-butenyl 4-diphosphate + 2 Reduced ferredoxin + 2 H+ <=> Isopentenyl diphosphate + 2 Oxidized ferredoxin + H2O (R05884, EC 1.17.7.4). Catalysed by 4-hydroxy-3-methylbut-2-en-1-yl diphosphate reductase: ispH (C7M52_02733).
8. Isopentenyl diphosphate <=> Dimethylallyl diphosphate (R01123, EC 5.3.3.2). Catalysed by isopentenyl-diphosphate Delta-isomerase: idi (C7M52_02093), fni (C7M52_02851).

## C10-C20 isoprenoid biosynthesis, bacteria (module M00364, complete in this genome)
1. Dimethylallyl diphosphate + Isopentenyl diphosphate => Geranyl diphosphate. Dimethylallyl diphosphate + Isopentenyl diphosphate <=> Diphosphate + Geranyl diphosphate (R01658, EC 2.5.1.1). Catalysed by farnesyl diphosphate synthase: ispA (C7M52_02353); geranylgeranyl diphosphate synthase, type II: crtE (C7M52_02852).
2. Geranyl diphosphate + Isopentenyl diphosphate => trans,trans-Farnesyl diphosphate. Geranyl diphosphate + Isopentenyl diphosphate <=> Diphosphate + trans,trans-Farnesyl diphosphate (R02003, EC 2.5.1.10). Catalysed by farnesyl diphosphate synthase: ispA; geranylgeranyl diphosphate synthase, type II: crtE.
3. trans,trans-Farnesyl diphosphate + Isopentenyl diphosphate => Geranylgeranyl diphosphate. trans,trans-Farnesyl diphosphate + Isopentenyl diphosphate <=> Diphosphate + Geranylgeranyl diphosphate (R02061, EC 2.5.1.29). Catalysed by geranylgeranyl diphosphate synthase, type II: crtE.

## Further reactions
trans-Anhydromevalonate 5-phosphate => Isopentenyl phosphate. trans-Anhydromevalonate 5-phosphate <=> Isopentenyl phosphate + CO2 (R12895, EC 4.1.1.126). Catalysed by flavin prenyltransferase: ubiX (C7M52_00720).
1-Hydroxy-2-methyl-2-butenyl 4-diphosphate => Dimethylallyl diphosphate. Dimethylallyl diphosphate + 2 Oxidized ferredoxin + H2O <=> 1-Hydroxy-2-methyl-2-butenyl 4-diphosphate + 2 Reduced ferredoxin + 2 H+ (R08210, EC 1.17.7.4). Catalysed by 4-hydroxy-3-methylbut-2-en-1-yl diphosphate reductase: ispH.
trans,trans-Farnesyl diphosphate => di-trans,poly-cis-Undecaprenyl diphosphate. trans,trans-Farnesyl diphosphate + 8 Isopentenyl diphosphate <=> di-trans,poly-cis-Undecaprenyl diphosphate + 8 Diphosphate (R06447, EC 2.5.1.31). Catalysed by undecaprenyl diphosphate synthase: uppS (C7M52_02584).
trans,trans-Farnesyl diphosphate => all-trans-Octaprenyl diphosphate. trans,trans-Farnesyl diphosphate + 5 Isopentenyl diphosphate <=> all-trans-Octaprenyl diphosphate + 5 Diphosphate (R09248, EC 2.5.1.90). Catalysed by octaprenyl-diphosphate synthase: ispB (C7M52_02994).

## Compounds on the reference map, across all species
Pyruvate; Acetyl-CoA; D-Glyceraldehyde 3-phosphate; Isopentenyl diphosphate; Dimethylallyl diphosphate; Acetoacetyl-CoA; Geranyl diphosphate; Geranylgeranyl diphosphate; (S)-3-Hydroxy-3-methylglutaryl-CoA; (R)-Mevalonate; trans,trans-Farnesyl diphosphate; (R)-5-Phosphomevalonate; (2E,6E)-Farnesol; (R)-5-Diphosphomevalonate; all-trans-Hexaprenyl diphosphate; cis-1,4-Polyisoprene; 2-trans,6-trans-Farnesal; all-trans-Nonaprenyl diphosphate; all-trans-Octaprenyl diphosphate; all-trans-Heptaprenyl diphosphate; Protein C-terminal S-farnesyl-L-cysteine; di-trans,poly-cis-Undecaprenyl diphosphate; Protein C-terminal S-farnesyl-L-cysteine methyl ester; Phytyl diphosphate; ditrans,polycis-Polyprenyl diphosphate; Polyprenol; 2-C-Methyl-D-erythritol 4-phosphate; 4-(Cytidine 5'-diphospho)-2-C-methyl-D-erythritol; 2-Phospho-4-(cytidine 5'-diphospho)-2-C-methyl-D-erythritol; 1-Deoxy-D-xylulose 5-phosphate; 2-C-Methyl-D-erythritol 2,4-cyclodiphosphate; 1-Hydroxy-2-methyl-2-butenyl 4-diphosphate; Isoprene; 2-cis,6-trans-Farnesyl diphosphate; all-trans-Decaprenyl diphosphate; trans,octacis-Decaprenyl diphosphate; Farnesylcysteine; 2-cis,6-cis-Farnesyl diphosphate; tritrans,heptacis-Undecaprenyl diphosphate; trans,polycis-Polyprenyl diphosphate; S-Farnesyl protein; trans,trans-Farnesyl phosphate; Isopentenyl phosphate; (R)-Mevalonate 3-phosphate; (R)-Mevalonate 3,5-bisphosphate; trans-Anhydromevalonate 5-phosphate

## Modules complete in this genome
C10-C20 isoprenoid biosynthesis, bacteria (M00364)
C5 isoprenoid biosynthesis, non-mevalonate pathway (M00096)

## Related pathways
Glycolysis / Gluconeogenesis; Ubiquinone and other terpenoid-quinone biosynthesis; Cysteine and methionine metabolism; Carotenoid biosynthesis
